GMP biosynthesis in Corynebacterium incognitum

Class: Purine metabolism. Proteins placed by automatic annotation (unreviewed entries).

Sub-pathway: GMP from XMP (L-Gln route)
Step 1 of 1: GMP synthase (glutamine-hydrolyzing) (EC 6.3.5.2). Genes: guaA (H0194_07800, A0A7G7CN14)
  XMP + L-glutamine + ATP + H2O = GMP + L-glutamate + AMP + diphosphate + 2 H(+) [RHEA:11680]
